Butanoate metabolism in Tepidimicrobium xylanilyticum DSM 23310
Subsystem of EMBL GEMs Tepidimicrobium xylanilyticum DSM 23310, a genome-scale metabolic model of Tepidimicrobium xylanilyticum DSM 23310. It holds 4 reactions and 5 genes.
The model file names no subsystems; reactions are grouped by the subsystem or pathway that their identifiers have in BiGG, VMH, KEGG or MetaCyc, so a group may be only a fragment of its pathway.

- NAD+ + R R 2 3 Butanediol ⇌ H+ + NADH + R Acetoin in the cytosol. R R  butanediol dehydrogenase (EC 1.1.1.4), encoded by WP_093755248.1.
- ATP + Butyrate (n-C4:0) → ADP + Butanoyl phosphate in the cytosol. Butyrate kinase (EC 2.7.2.7), encoded by WP_093751563.1 or WP_093751567.1.
- Butanoyl-CoA + Phosphate ⇌ CoA + Butanoyl phosphate in the cytosol. Phosphate butyryltransferase (EC 2.3.1.19), encoded by WP_093751565.1 or WP_093753782.1.
- CO2 + H2O ⇌ H+ + Bicarbonate in the cytosol. HCO3 equilibration reaction (EC 4.2.1.1), spontaneous (no gene).